Organism: Niastella yeongjuensis. Proteins placed by automatic annotation (unreviewed entries).

Sub-pathway: sulfite from sulfate
Step 2 of 3: adenylyl-sulfate kinase (EC 2.7.1.25). Genes: cysC (A4H97_31945, A0A1V9EI94), A4H97_00100 (A0A1V9EVV1)
  adenosine 5'-phosphosulfate + ATP = 3'-phosphoadenylyl sulfate + ADP + H(+) [RHEA:24152]

Pathway: hydrogen sulfide biosynthesis (sulfur metabolism) in Niastella yeongjuensis.
